Exchange and demand reactions in Methanosalsum zhilinae DSM 4017
Subsystem of KBase model GCF_000217995.1, a genome-scale metabolic model of Methanosalsum zhilinae DSM 4017. It holds 57 reactions.

Boundary reactions, extracellular space, leaves the system: CO2; Gly-Gln; Butyro-betaine; Vitamin B12r; Gly-Tyr; Gly-Phe; ARSENOBETAINE; ala-L-asp-L; BET; Gly-Cys; Gly-Leu; ala-L-glu-L; L-Lysine; Nitrate; Hg2+; gly-glu-L; met-L-ala-L; Ala-His; Gly-Met; Taurine; Choline; Cys-Gly; ala-L-Thr-L; crotonobetaine; Ala-Gln; Cd2+; Cbl; L-alanylglycine; Ala-Leu; gly-pro-L; BIOT; L-Glutamate; gly-asp-L; gly-asn-L; Vitamin B12; Pb; L-Proline.
Boundary reactions, extracellular space, both ways: Fe2+; Co2+; Zn2+; Mg; Cl-; Mn2+; fe3; D-Glucose; NH3; Na+; Phosphate; Ca2+; K+; O2; H+; H2O; Cu2+; Sulfate.
Boundary reactions, cytosol, leaves the system: glycogen(n-1); Biomass.